# Terpenoid backbone biosynthesis - Pantoea eucrina
KEGG pathway per00900
Organism: Pantoea eucrina (Prokaryotes > Bacteria > Enterobacteria > Pantoea)
Genes are placed on KEGG's reference pathway by orthology. The organism may not use every step.
Class: Metabolism > Metabolism of terpenoids and polyketides

Terpenoids, also known as isoprenoids, are a large class of natural products consisting of isoprene (C5) units. There are two biosynthetic pathways, the mevalonate pathway and the non-mevalonate pathway or the MEP/DOXP pathway, for the terpenoid building blocks: isopentenyl diphosphate (IPP) and dimethylallyl diphosphate (DMAPP). The action of prenyltransferases then generates higher-order building blocks: geranyl diphosphate (GPP), farsenyl diphosphate (FPP), and geranylgeranyl diphosphate (GGPP), which are the precursors of monoterpenoids (C10), sesquiterpenoids (C15), and diterpenoids (C20), respectively. Condensation of these building blocks gives rise to the precursors of sterols (C30) and carotenoids (C40). The MEP/DOXP pathway is absent in higher animals and fungi, but in green plants the MEP/DOXP and mevalonate pathways co-exist in separate cellular compartments. The MEP/DOXP pathway, operating in the plastids, is responsible for the formation of essential oil monoterpenes and linalyl acetate, some sesquiterpenes, diterpenes, and carotenoids and phytol. The mevalonate pathway, operating in the cytosol, gives rise to triterpenes, sterols, and most sesquiterpenes.

[C5 isoprenoid biosynthesis, non-mevalonate pathway (module M00096, complete in this genome)]
1) D-Glyceraldehyde 3-phosphate + Pyruvate <=> 1-Deoxy-D-xylulose 5-phosphate. Pyruvate + D-Glyceraldehyde 3-phosphate <=> 1-Deoxy-D-xylulose 5-phosphate + CO2 (R05636, EC 2.2.1.7). Catalysed by 1-deoxy-D-xylulose-5-phosphate synthase: dxs (LAC65_03735).
2) 1-Deoxy-D-xylulose 5-phosphate => 2-C-Methyl-D-erythritol 4-phosphate. 2-C-Methyl-D-erythritol 4-phosphate + NADP+ <=> 1-Deoxy-D-xylulose 5-phosphate + NADPH + H+ (R05688, EC 1.1.1.267). Catalysed by 1-deoxy-D-xylulose-5-phosphate reductoisomerase: ispC (LAC65_02910).
3) 2-C-Methyl-D-erythritol 4-phosphate => 4-(Cytidine 5'-diphospho)-2-C-methyl-D-erythritol. 2-C-Methyl-D-erythritol 4-phosphate + CTP <=> 4-(Cytidine 5'-diphospho)-2-C-methyl-D-erythritol + Diphosphate (R05633, EC 2.7.7.60). Catalysed by 2-C-methyl-D-erythritol 4-phosphate cytidylyltransferase: ispD (LAC65_12540).
4) 4-(Cytidine 5'-diphospho)-2-C-methyl-D-erythritol => 2-Phospho-4-(cytidine 5'-diphospho)-2-C-methyl-D-erythritol. 4-(Cytidine 5'-diphospho)-2-C-methyl-D-erythritol + ATP <=> 2-Phospho-4-(cytidine 5'-diphospho)-2-C-methyl-D-erythritol + ADP (R05634, EC 2.7.1.148). Catalysed by 4-diphosphocytidyl-2-C-methyl-D-erythritol kinase: ispE (LAC65_08885).
5) 2-Phospho-4-(cytidine 5'-diphospho)-2-C-methyl-D-erythritol => 2-C-Methyl-D-erythritol 2,4-cyclodiphosphate. 2-Phospho-4-(cytidine 5'-diphospho)-2-C-methyl-D-erythritol <=> 2-C-Methyl-D-erythritol 2,4-cyclodiphosphate + CMP (R05637, EC 4.6.1.12). Catalysed by 2-C-methyl-D-erythritol 2,4-cyclodiphosphate synthase: ispF (LAC65_12535).
6) 2-C-Methyl-D-erythritol 2,4-cyclodiphosphate => 1-Hydroxy-2-methyl-2-butenyl 4-diphosphate. 2-C-Methyl-D-erythritol 2,4-cyclodiphosphate + 2 Reduced ferredoxin <=> 1-Hydroxy-2-methyl-2-butenyl 4-diphosphate + H2O + 2 Oxidized ferredoxin (R08689, EC 1.17.7.1). Catalysed by (E)-4-hydroxy-3-methylbut-2-enyl-diphosphate synthase: ispG (LAC65_11880). Alternatively: 1-Hydroxy-2-methyl-2-butenyl 4-diphosphate + H2O + Oxidized flavodoxin <=> 2-C-Methyl-D-erythritol 2,4-cyclodiphosphate + Reduced flavodoxin (R10859, EC 1.17.7.3). Catalysed by (E)-4-hydroxy-3-methylbut-2-enyl-diphosphate synthase: ispG.
7) 1-Hydroxy-2-methyl-2-butenyl 4-diphosphate => Isopentenyl diphosphate. 1-Hydroxy-2-methyl-2-butenyl 4-diphosphate + 2 Reduced ferredoxin + 2 H+ <=> Isopentenyl diphosphate + 2 Oxidized ferredoxin + H2O (R05884, EC 1.17.7.4). Catalysed by 4-hydroxy-3-methylbut-2-en-1-yl diphosphate reductase: ispH (LAC65_02390).
8) Isopentenyl diphosphate <=> Dimethylallyl diphosphate (R01123, EC 5.3.3.2). Catalysed by isopentenyl-diphosphate Delta-isomerase: idi (LAC65_04975).

[C10-C20 isoprenoid biosynthesis, bacteria (module M00364, complete in this genome)]
1) Dimethylallyl diphosphate + Isopentenyl diphosphate => Geranyl diphosphate. Dimethylallyl diphosphate + Isopentenyl diphosphate <=> Diphosphate + Geranyl diphosphate (R01658, EC 2.5.1.1). Catalysed by farnesyl diphosphate synthase: ispA (LAC65_03740); geranylgeranyl diphosphate synthase, type II: LAC65_17615.
2) Geranyl diphosphate + Isopentenyl diphosphate => trans,trans-Farnesyl diphosphate. Geranyl diphosphate + Isopentenyl diphosphate <=> Diphosphate + trans,trans-Farnesyl diphosphate (R02003, EC 2.5.1.10). Catalysed by farnesyl diphosphate synthase: ispA; geranylgeranyl diphosphate synthase, type II: LAC65_17615.
3) trans,trans-Farnesyl diphosphate + Isopentenyl diphosphate => Geranylgeranyl diphosphate. trans,trans-Farnesyl diphosphate + Isopentenyl diphosphate <=> Diphosphate + Geranylgeranyl diphosphate (R02061, EC 2.5.1.29). Catalysed by geranylgeranyl diphosphate synthase, type II: LAC65_17615.

[Further reactions]
- trans-Anhydromevalonate 5-phosphate => Isopentenyl phosphate. trans-Anhydromevalonate 5-phosphate <=> Isopentenyl phosphate + CO2 (R12895, EC 4.1.1.126). Catalysed by flavin prenyltransferase: LAC65_10640.
- 1-Hydroxy-2-methyl-2-butenyl 4-diphosphate => Dimethylallyl diphosphate. Dimethylallyl diphosphate + 2 Oxidized ferredoxin + H2O <=> 1-Hydroxy-2-methyl-2-butenyl 4-diphosphate + 2 Reduced ferredoxin + 2 H+ (R08210, EC 1.17.7.4). Catalysed by 4-hydroxy-3-methylbut-2-en-1-yl diphosphate reductase: ispH.
- trans,trans-Farnesyl diphosphate => di-trans,poly-cis-Undecaprenyl diphosphate. trans,trans-Farnesyl diphosphate + 8 Isopentenyl diphosphate <=> di-trans,poly-cis-Undecaprenyl diphosphate + 8 Diphosphate (R06447, EC 2.5.1.31). Catalysed by undecaprenyl diphosphate synthase: ispU (LAC65_02915).
- trans,trans-Farnesyl diphosphate => all-trans-Octaprenyl diphosphate. trans,trans-Farnesyl diphosphate + 5 Isopentenyl diphosphate <=> all-trans-Octaprenyl diphosphate + 5 Diphosphate (R09248, EC 2.5.1.90). Catalysed by octaprenyl-diphosphate synthase: ispB (LAC65_01665).

[Compounds on the reference map, across all species]
Pyruvate; Acetyl-CoA; D-Glyceraldehyde 3-phosphate; Isopentenyl diphosphate; Dimethylallyl diphosphate; Acetoacetyl-CoA; Geranyl diphosphate; Geranylgeranyl diphosphate; (S)-3-Hydroxy-3-methylglutaryl-CoA; (R)-Mevalonate; trans,trans-Farnesyl diphosphate; (R)-5-Phosphomevalonate; (2E,6E)-Farnesol; (R)-5-Diphosphomevalonate; all-trans-Hexaprenyl diphosphate; cis-1,4-Polyisoprene; 2-trans,6-trans-Farnesal; all-trans-Nonaprenyl diphosphate; all-trans-Octaprenyl diphosphate; all-trans-Heptaprenyl diphosphate; Protein C-terminal S-farnesyl-L-cysteine; di-trans,poly-cis-Undecaprenyl diphosphate; Protein C-terminal S-farnesyl-L-cysteine methyl ester; Phytyl diphosphate; ditrans,polycis-Polyprenyl diphosphate; Polyprenol; 2-C-Methyl-D-erythritol 4-phosphate; 4-(Cytidine 5'-diphospho)-2-C-methyl-D-erythritol; 2-Phospho-4-(cytidine 5'-diphospho)-2-C-methyl-D-erythritol; 1-Deoxy-D-xylulose 5-phosphate; 2-C-Methyl-D-erythritol 2,4-cyclodiphosphate; 1-Hydroxy-2-methyl-2-butenyl 4-diphosphate; Isoprene; 2-cis,6-trans-Farnesyl diphosphate; all-trans-Decaprenyl diphosphate; trans,octacis-Decaprenyl diphosphate; Farnesylcysteine; 2-cis,6-cis-Farnesyl diphosphate; tritrans,heptacis-Undecaprenyl diphosphate; trans,polycis-Polyprenyl diphosphate; S-Farnesyl protein; trans,trans-Farnesyl phosphate; Isopentenyl phosphate; (R)-Mevalonate 3-phosphate; (R)-Mevalonate 3,5-bisphosphate; trans-Anhydromevalonate 5-phosphate

[Modules complete in this genome]
- C10-C20 isoprenoid biosynthesis, bacteria (M00364)
- C5 isoprenoid biosynthesis, non-mevalonate pathway (M00096)

[Related pathways]
- Glycolysis / Gluconeogenesis; Ubiquinone and other terpenoid-quinone biosynthesis; Cysteine and methionine metabolism; Carotenoid biosynthesis
